Pathway: Basal transcription factors - Dermatophagoides farinae (American house dust mite)
KEGG pathway dfr03022
Organism: Dermatophagoides farinae (American house dust mite) (Eukaryotes > Animals > other Arthropods > Chelicerates)
Derived from the reference map by orthology, which does not show that the pathway is active here.
Class: Genetic Information Processing > Transcription

[Genes]
124489995: transcription initiation factor TFIID subunit 5 [K03130]
124490559: transcription initiation factor TFIIF subunit beta [K03139; EC 5.6.2.-]
Taf2 (124492115): transcription initiation factor TFIID subunit 2 [K03128]
mrn (124492250): transcription initiation factor TFIIH subunit 4 [K03144]
124492267: transcription initiation factor TFIID subunit 5 [K03130]
TfIIA-S (124492329): transcription initiation factor TFIIA small subunit [K03123]
Tfb1 (124492432): transcription initiation factor TFIIH subunit 1 [K03141]
TfIIB (124492666): transcription initiation factor TFIIB [K03124]
124492941: transcription initiation factor TFIID subunit 10 [K03134]
Tbp (124492998): transcription initiation factor TFIID TATA-box-binding protein [K03120]
CycH (124493403): cyclin H [K06634]
Mat1 (124493517): CDK-activating kinase assembly factor MAT1 [K10842]
124493859: transcription initiation factor TFIID subunit 1-like isoform X1 [K03125; EC 2.3.1.48, 2.7.11.1]
124493861: LOW QUALITY PROTEIN: transcription initiation factor TFIID subunit 1-like [K03125; EC 2.3.1.48, 2.7.11.1]
124493942: transcription initiation factor TFIID subunit 6 [K03131]
124494558: transcription initiation factor TFIID subunit 4 [K03129]
Tfb4 (124494569): transcription initiation factor TFIIH subunit 3 [K03143]
Taf7 (124494814): transcription initiation factor TFIID subunit 7 [K03132]
124494996: transcription initiation factor TFIID subunit 11 [K03135]
124495128: transcription initiation factor TFIID subunit 8 [K14649]
124495243: transcription initiation factor TFIID subunit 13 [K03127]
124495433: transcription initiation factor TFIID subunit 11 [K03135]
124495512: transcription initiation factor TFIIB [K03124]
124495585: cyclin-dependent kinase 7-like [K02202; EC 2.7.11.22, 2.7.11.23]
124496000: transcription initiation factor TFIIF subunit alpha [K03138]
124496153: transcription initiation factor TFIID subunit 3 [K14650]
124496199: transcription initiation factor TFIID subunit 5 [K03130]
Taf9 (124496207): transcription initiation factor TFIID subunit 9 [K14535]
Ssl1 (124496592): transcription initiation factor TFIIH subunit 2 [K03142]
124497804: transcription initiation factor TFIID subunit 13 [K03127]
Xpd (124498258): general transcription and DNA repair factor IIH helicase subunit XPD-like [K10844; EC 5.6.2.3]
124498653: transcription initiation factor TFIID TATA-box-binding protein [K03120]
hay (124499210): general transcription and DNA repair factor IIH helicase subunit XPB-like [K10843; EC 5.6.2.4]
TfIIEbeta (124499822): transcription initiation factor TFIIE subunit beta [K03137]
124499941: transcription initiation factor TFIID subunit 12 [K03126]
124500043: cyclin-dependent kinase 1-like [K02202; EC 2.7.11.22, 2.7.11.23]
TfIIEalpha (124500058): transcription initiation factor TFIIE subunit alpha [K03136]
124500085: transcription initiation factor TFIID subunit 6 [K03131]
124500135: transcription initiation factor TFIID TATA-box-binding protein [K03120]

[Related pathways]
RNA polymerase; Nucleotide excision repair
